Organism: Rhodothermus profundi. Proteins placed by automatic annotation (unreviewed entries).

Sub-pathway: FMN from riboflavin (ATP route)
Step 1 of 1: riboflavin kinase (EC 2.7.1.26); FAD synthase (EC 2.7.7.2). Genes: SAMN04488087_1119 (A0A1M6SJK9)
  riboflavin + ATP = FMN + ADP + H(+) [RHEA:14357]
  FMN + ATP + H(+) = FAD + diphosphate [RHEA:17237]

Pathway: FMN biosynthesis (cofactor biosynthesis) in Rhodothermus profundi.
